One subsystem of EMBL GEMs Xenophilus azovorans DSM 13620, a genome-scale metabolic model of Xenophilus azovorans DSM 13620: 3 reactions and 2 genes.
The model file names no subsystems; reactions are grouped by the subsystem or pathway that their identifiers have in BiGG, VMH, KEGG or MetaCyc, so a group may be only a fragment of its pathway.

1. DCTP deaminase, EC 3.5.4.13
   CTP + H+ + H2O → Ammonium + UTP  (cytosol)
   Genes: WP_038211814.1

2. ITP:cytidine 5'-phosphotransferase, EC 2.7.1.48
   Cytidine + ITP → CMP + H+ + IDP  (cytosol)
   Genes: WP_038202119.1

3. Uridine kinase (ITP:Uridine), EC 2.7.1.48
   ITP + Uridine → H+ + IDP + UMP  (cytosol)
   Genes: WP_038202119.1

Genes: WP_038211814.1, WP_038202119.1

Subsystem: Pyrimidine metabolism